# Meckel syndrome 13

Organism: Mus musculus
Source: Rat Genome Database disease ontology annotations
Evidence codes: ISO sequence orthology

A Meckel syndrome that is characterized by occipital encephalocele, polydactyly, polycystic kidneys, micrognathia, contractures, and perinatal lethality and that has material basis in homozygous or compound heterozygous mutation in the TMEM107 gene on chromosome 17p13.

Genes annotated directly (1):
- Tmem107 (transmembrane protein 107): ISO from OMIM

Identifier: DOID:0080253
Synonyms: Meckel syndrome, type 13; MKS13
Parent terms: is a autosomal recessive disease; is a Meckel syndrome; is a polycystic kidney disease; is a polydactyly; is a Encephalocele
